Organism: Clostridium colinum DSM 6011, genome GCF_940677205.1 (Clostridia); 2 of 2 orthologous groups of one pathway present.

- AsnA, Asparagine synthetase A (COG2502; EC 6.3.1.1): NBW53_RS00125 (WP_250278118.1, 335 aa)
  L-aspartate + NH4(+) + ATP = L-asparagine + AMP + diphosphate + H(+)
- AsnB, Asparagine synthetase B (glutamine-hydrolyzing) (COG0367; EC 6.3.5.4): NBW53_RS00420 (WP_250278171.1, 608 aa), NBW53_RS06305 (WP_250277412.1, 618 aa)
  L-aspartate + L-glutamine + ATP + H2O = L-asparagine + L-glutamate + AMP + diphosphate + H(+)

Pathway or system: Asparagine biosynthesis.
